Vesicle trafficking > ER export trafficking > Coat protein II (COPII) coatomer machinery > coat protein complex > Sec23/24 cargo adaptor subcomplex > component Sec23
Durio zibethinus, MapMan bin assignment (PLAZA 5.0)

Identifier: 22.1.1.1.3.1
Parent bin: Vesicle trafficking > ER export trafficking > Coat protein II (COPII) coatomer machinery > coat protein complex > Sec23/24 cargo adaptor subcomplex

Genes assigned to this bin (6):
Duzib151G0904, Duzib212G0394, Duzib212G0622, Duzib128G0460, Duzib268G1692, Duzib128G1196
